Sulfur metabolism in Carboxydocella sporoproducens DSM 16521
Subsystem of EMBL GEMs Carboxydocella sporoproducens DSM 16521, a genome-scale metabolic model of Carboxydocella sporoproducens DSM 16521. It holds 3 reactions.
The model file names no subsystems; reactions are grouped by the subsystem or pathway that their identifiers have in BiGG, VMH, KEGG or MetaCyc, so a group may be only a fragment of its pathway.

1. Metanesulfonate reductase  NADPH2 (MSULR), EC 1.8.2.2
   3 H2O + 3 NADP+ + Methanethiol <-> 4 H+ + Methanesulfonate + 3 NADPH  (cytosol)

2. PAPSSH, EC 3.6.2.2
   H2O + 3'-Phosphoadenylyl sulfate -> 2 H+ + Adenosine 3',5'-bisphosphate + Sulfate  (cytosol)

3. Thiosulfate Reductase (TSULR3e), EC 2.8.1.3
   2 Reduced glutathione + Thiosulfate <-> Oxidized glutathione + Hydrogen sulfide + Sulfite  (cytosol)